Mitophagy - animal - Leptidea sinapis (Wood White)
KEGG pathway lsin04137
Organism: Leptidea sinapis (Wood White) (Eukaryotes > Animals > Insects > Lepidoptera)
Genes are placed on KEGG's reference pathway by orthology. The organism may not use every step.
Class: Cellular Processes > Transport and catabolism

Mitochondria act as the energy powerhouse of the cell, and are essential for eukaryotic cells to grow and function normally. However, deleterious byproducts of oxidative phosphorylation process called reactive oxidative species (ROS) lead to mitochondrial dysfunction. If the damage is too excessive to be repaired, such mitochondria are selectively recognized and targeted for degradation by a specific mode of autophagy, termed mitophagy. The loss of the mitochondrial membrane potential can induce mitophagy, involving the kinase PINK1 and the E3 ligase Parkin. PINK1 serves as the sensor for the mitochondrial depolarization and recruits Parkin, followed by ubiquitin-dependent recruitment of mitophagy receptors. There are also several PINK1/Parkin-independent mitophagy pathways, in which a group of LIR-containing receptors are required in response to different stimuli. Mitophagy contributes to the maintenance of a healthy mitochondrial network and the prevention of programmed cell death.

Interactions and regulation (reference wiring, genes placed by orthology):
- 126977961 [AMFR] activates the complex of RpL40/RpS27A/126973154 [UBB_C] + Marf group (Marf, Miro, Tom70, 126977843 [FKBP8]) by ubiquitination.
- Smurf activates the complex of RpL40/RpS27A/126973154 [UBB_C] + Marf group by ubiquitination.
- 126979564 [MARCH5] activates the complex of RpL40/RpS27A/126973154 [UBB_C] + Marf group by ubiquitination.
- The complex of 126970177 [TOM40] + Tom70 + 126976120 [TOM20] activates 126969442 [SIAH1]/126970143 [SIAH1]/126970328 [SIAH1], ari-1 and Atg6.
- ari-1 activates the complex of RpL40/RpS27A/126973154 [UBB_C] + Marf group by ubiquitination.
- 126969442 [SIAH1]/126970143 [SIAH1]/126970328 [SIAH1] activates the complex of RpL40/RpS27A/126973154 [UBB_C] + Marf group by ubiquitination.
- Mul1 activates the complex of RpL40/RpS27A/126973154 [UBB_C] + Marf group by ubiquitination.
- Usp30 inhibits Marf group.
- Marf binds Opa1.
- CkIIalpha/CkIIbeta inhibits 126966358 [FUNDC1] by phosphorylation.
- 126966358 [FUNDC1] binds Atg8/126970534 [MAP1LC].
- Src64B inhibits 126966358 [FUNDC1] by phosphorylation.
- Pgam5 inhibits 126966358 [FUNDC1] by dephosphorylation.
- BNIP3 binds Atg8/126970534 [MAP1LC].
- PEK activates eIF2alpha by phosphorylation.
- eIF2alpha activates crc.
- Ras85D/Ras64B/126969010 [MRAS] indirectly activates 126970235 [HIF1A].
- 126970235 [HIF1A] induces expression of BNIP3.
- bsk activates Jra by phosphorylation.
- 126977843 [FKBP8] binds Atg8/126970534 [MAP1LC].
- Mul1 binds Atg8/126970534 [MAP1LC].
- 126964471 [SAM50] binds Atg8/126970534 [MAP1LC].
- Phb2/126976279 [PHB2] binds Atg8/126970534 [MAP1LC].
- 126975516 [MTX] binds Atg8/126970534 [MAP1LC].
- Rabex-5 activates Rab5.
- The complex of Mon1 + Ccz1 activates Rab7.
- Fis1 activates Tbc1d15-17.
- Tbc1d15-17 activates Rab7.

Genes:
- 126970177: mitochondrial import receptor subunit TOM40 homolog 1-like [K11518]
- 126976120: mitochondrial import receptor subunit TOM20 homolog [K17770]
- Tom70 (126971598): mitochondrial import receptor subunit TOM70 [K17768]
- 126979564: E3 ubiquitin-protein ligase MARCHF5 [K10660; EC 2.3.2.27]
- Smurf (126979209): E3 ubiquitin-protein ligase SMURF1 [K04678; EC 2.3.2.26]
- 126977961: E3 ubiquitin-protein ligase AMFR-like isoform X1 [K10636; EC 2.3.2.36]
- Mul1 (126970107): mitochondrial E3 ubiquitin protein ligase 1 [K15688; EC 2.3.2.27]
- 126969442: probable E3 ubiquitin-protein ligase sinah [K04506; EC 2.3.2.27]
- 126970143: E3 ubiquitin-protein ligase SIAH1A-like [K04506; EC 2.3.2.27]
- 126970328: uncharacterized protein LOC126970328 [K04506; EC 2.3.2.27]
- ari-1 (126973176): E3 ubiquitin-protein ligase ariadne-1 isoform X1 [K11968; EC 2.3.2.31]
- Marf (126964459): transmembrane GTPase Marf [K06030; EC 3.6.5.-]
- Miro (126976588): mitochondrial Rho GTPase isoform X1 [K07870; EC 3.6.5.-]
- RpL40 (126971702): ubiquitin-60S ribosomal protein L40 [K02927]
- RpS27A (126975107): ubiquitin-40S ribosomal protein S27a [K02977]
- 126973154: polyubiquitin-C isoform X1 [K08770]
- IKKepsilon (126977930): serine/threonine-protein kinase TBK1 [K05410; EC 2.7.11.10]
- Atg8 (126965138): gamma-aminobutyric acid receptor-associated protein [K08341]
- 126970534: uncharacterized protein LOC126970534 [K10435]
- Atg6 (126976178): beclin-1-like protein [K08334]
- Usp8 (126975440): ubiquitin carboxyl-terminal hydrolase 8 isoform X1 [K11839; EC 3.4.19.12]
- Usp30 (126968938): ubiquitin carboxyl-terminal hydrolase 30 homolog [K11851; EC 3.4.19.12]
- Pgam5 (126974015): serine/threonine-protein phosphatase Pgam5, mitochondrial isoform X1 [K15637; EC 3.1.3.16]
- CkIIalpha (126966463): casein kinase II subunit alpha [K03097; EC 2.7.11.1]
- CkIIbeta (126964688): casein kinase II subunit beta isoform X1 [K03115]
- Src64B (126968756): tyrosine-protein kinase Src64B isoform X1 [K05704; EC 2.7.10.2]
- 126966358: FUN14 domain-containing protein 1 [K17986]
- BNIP3 (126974217): BCL2/adenovirus E1B 19 kDa protein-interacting protein 3 [K15464]
- 126977843: peptidyl-prolyl cis-trans isomerase FKBP8 [K09574; EC 5.2.1.8]
- 126964471: sorting and assembly machinery component 50 homolog A [K07277]
- Phb2 (126974125): prohibitin-2 [K17081]
- 126976279: prohibitin-2-like [K17081]
- 126975516: metaxin-1 isoform X1 [K17776]
- PEK (126975439): eukaryotic translation initiation factor 2-alpha kinase [K08860; EC 2.7.11.1]
- eIF2alpha (126971008): eukaryotic translation initiation factor 2 subunit 1 [K03237]
- crc (126970169): activating transcription factor of chaperone [K04374]
- bsk (126965302): stress-activated protein kinase JNK isoform X1 [K04440; EC 2.7.11.24]
- Jra (126978009): transcription factor JunD [K04448]
- Ras85D (126965333): GTPase HRas [K07827]
- 126969010: ras-related protein M-Ras-like [K07831]
- Ras64B (126975639): ras-like protein 2 [K07830]
- 126970235: uncharacterized protein LOC126970235 isoform X1 [K08268]
- foxo (126967181): forkhead box protein O [K09408]
- Mitf (126979715): microphthalmia-associated transcription factor isoform X1 [K09105]
- Rabex-5 (126970069): rab5 GDP/GTP exchange factor isoform X1 [K20131]
- Rab5 (126979818): ras-related protein Rab-5C-like isoform X1 [K07888]
- Mon1 (126968112): protein SAND isoform X1 [K20195]
- Ccz1 (126975836): vacuolar fusion protein CCZ1 homolog [K27045]
- Rab7 (126965744): ras-related protein Rab-7a [K07897; EC 3.6.5.2]
- Tbc1d15-17 (126967969): TBC1 domain family member 15 isoform X1 [K20168]
- Fis1 (126969126): mitochondrial fission 1 protein [K17969]
- Atg9 (126978913): autophagy-related protein 9A [K17907]
- Opa1 (126972252): dynamin-like 120 kDa protein, mitochondrial isoform X1 [K17079; EC 3.6.5.5]
- TER94 (126977924): transitional endoplasmic reticulum ATPase TER94 [K13525]

Compounds on the reference map, across all species:
GDP; GTP

Related pathways:
- Autophagy - animal
